Spp1
Organism: Mus musculus (translated from human by orthology)
Evidence: text mining, prediction, high-throughput screens or automatic expansion of pathway diagrams; not curated as such by hand
Identifier: D3Z4N2

Text-mined or predicted regulation:
Jund (Transcription factor JunD) induces transcription of Spp1 [TFactS, DoRothEA confidence D; PMID 20587945, 20965237, 21276840, 21467818]
Msx2 (Homeobox protein MSX-2) induces transcription of Spp1 [TFactS, DoRothEA confidence D; PMID 20965237, 21276840, 21467818]
Sp7 (Transcription factor Sp7) induces transcription of Spp1 [ExTRI, GEREDB; PMID 16314050, 17206379, 24158144]
Ahr induces transcription of Spp1 [ExTRI, GEREDB; PMID 15735673, 22037483]
Esr2 (Estrogen receptor beta) induces transcription of Spp1 [ExTRI, GEREDB; PMID 10428965, 17562975]
Hes1 (Transcription factor HES-1) induces transcription of Spp1 [GEREDB; PMID 18162173, 9108352]
Hif1a (Hypoxia-inducible factor 1-alpha) induces transcription of Spp1 [GEREDB; PMID 17848618, 19016748]
Nr1h3 (Oxysterols receptor LXR-alpha) induces transcription of Spp1 [ExTRI; PMID 15790955, 23085633]
Nr4a2 (Nuclear receptor subfamily 4 group A member 2) induces transcription of Spp1 [ExTRI, TFactS, DoRothEA confidence D; PMID 14988426, 17543277]
Tp53 (Cellular tumor antigen p53) induces transcription of Spp1 [ExTRI, GEREDB; PMID 11807984, 16567167]
Cebpb (CCAAT/enhancer-binding protein beta) induces transcription of Spp1 [ExTRI, GEREDB; PMID 9885903]
Elf1 (ETS-related transcription factor Elf-1) induces transcription of Spp1 [ExTRI; PMID 20459645]
Elf4 (ETS-related transcription factor Elf-4) induces transcription of Spp1 [ExTRI; PMID 20498758]
Esrrg (Estrogen-related receptor gamma) induces transcription of Spp1 [ExTRI; PMID 23633411]
Glis3 induces transcription of Spp1 [GEREDB; PMID 17488195]
Hoxc8 (Homeobox protein Hox-C8) induces transcription of Spp1 [ExTRI; PMID 10625647]
Irf5 (Interferon regulatory factor 5) induces transcription of Spp1 [ExTRI; PMID 24706909]
Kat6b induces transcription of Spp1 [ExTRI; PMID 11861425]
Mitf (Microphthalmia-associated transcription factor) induces transcription of Spp1 [ExTRI, PAZAR, DoRothEA confidence D; PMID 23349796]
Myc (Myc proto-oncogene protein) induces transcription of Spp1 [ExTRI; PMID 12650610]
Nr0b2 (Nuclear receptor subfamily 0 group B member 2) induces transcription of Spp1 [ExTRI, GEREDB; PMID 19880446]
Nr1h4 (Bile acid receptor) represses transcription of Spp1 [ExTRI, GEREDB; PMID 19880446]
Nr3c2 induces transcription of Spp1 [ExTRI; PMID 17546625]
Pgr (Progesterone receptor) induces transcription of Spp1 [GEREDB; PMID 12161340]
Runx1 induces transcription of Spp1 [ExTRI; PMID 14712233]
Scx (Basic helix-loop-helix transcription factor scleraxis) induces transcription of Spp1 [GEREDB; PMID 9368062]
Usf2 (Upstream stimulatory factor 2) induces transcription of Spp1 [GEREDB; PMID 15557322]
Transcription factors without a cited paper, each regulates transcription of Spp1: Ctcf, Foxa1, Hnf4a, Prdm14, Stat1 [PAZAR, DoRothEA confidence D]; Spi1 [ARACNe-GTEx, PAZAR, DoRothEA confidence D]